Mucin type O-glycan biosynthesis - Lineus longissimus (bootlace worm)
KEGG pathway llon00512
Organism: Lineus longissimus (bootlace worm) (Eukaryotes > Animals > other Protostomes > Ribbon worms)
Derived from the reference map by orthology, which does not show that the pathway is active here.
Class: Metabolism > Glycan biosynthesis and metabolism

O-glycan biosynthesis, mucin type core (module M00056, partly present)
1) [Protein]-L-serine + UDP-N-acetyl-D-galactosamine => Tn antigen. UDP-N-acetyl-D-galactosamine + [Protein]-L-serine <=> UDP + Tn antigen (R05907, EC 2.4.1.41). Catalysed by polypeptide N-acetylgalactosaminyltransferase: 135482427, 135484692, 135485344, 135485388, 135485590, 135485616, 135488154, 135493497, 135498423, 135500108, 135500295, 135500307, 135500656, 135500753, 135500784, 135501821.
2) Tn antigen => Thomsen-Friedenreich antigen. UDP-D-galactose + Tn antigen <=> UDP + Thomsen-Friedenreich antigen (R05908, EC 2.4.1.122). Catalysed by glycoprotein-N-acetylgalactosamine 3-beta-galactosyltransferase: 135492850, 135495646, 135500605, 135503103, 135503401.
3) Thomsen-Friedenreich antigen => (Gal)1 (GalNAc)1 (GlcNAc)1 (Ser/Thr)1. UDP-N-acetyl-D-glucosamine + Thomsen-Friedenreich antigen <=> UDP + G00025 (R05912, EC 2.4.1.102). Catalysed by beta-1,3-galactosyl-O-glycosyl-glycoprotein beta-1,6-N-acetylglucosaminyltransferase: 135488407, 135495940, 135496916, 135496917, 135498306, 135498520, 135499548, 135500090; N-acetylglucosaminyltransferase 3, mucin type: 135497083, 135497461.
4) From the product of step 1: Tn antigen => (GalNAc)1 (GlcNAc)1 (Ser/Thr)1. Reaction R05909. No gene is listed for this step.
5) (GalNAc)1 (GlcNAc)1 (Ser/Thr)1 => (GalNAc)1 (GlcNAc)2 (Ser/Thr)1. UDP-N-acetyl-D-glucosamine + G00028 <=> UDP + G00029 (R05915, EC 2.4.1.148). Catalysed by N-acetylglucosaminyltransferase 3, mucin type: 135497083, 135497461.
6) From the product of step 1: Tn antigen => (GalNAc)1 (GlcNAc)1 (Ser/Thr)1. UDP-N-acetyl-D-glucosamine + Tn antigen <=> UDP + G00031 (R05910, EC 2.4.1.102). Catalysed by beta-1,3-galactosyl-O-glycosyl-glycoprotein beta-1,6-N-acetylglucosaminyltransferase: 135488407, 135495940, 135496916, 135496917, 135498306, 135498520, 135499548, 135500090.
